A KEGG organism pathway
Organism: Xanthomonas translucens pv. undulosa (Prokaryotes > Bacteria > other Gammaproteobacteria > Xanthomonas)
Genes are placed on KEGG's reference pathway by orthology. The organism may not use every step.

[Genes]
* FD63_07350: transmembrane protein 175 [K24915]
* FD63_05780: alpha-L-fucosidase [K01206; EC 3.2.1.51]
* FD63_13660: alpha-L-fucosidase [K01206; EC 3.2.1.51]
* FD63_13670: beta-hexosaminidase [K12373; EC 3.2.1.52]
* FD63_13675: beta-mannosidase [K01192; EC 3.2.1.25]
* FD63_13685: beta-mannosidase [K01192; EC 3.2.1.25]
* FD63_05080: N(4)-(beta-N-acetylglucosaminyl)-L-asparaginase [K01444; EC 3.5.1.26]

The pathway described above: Lysosome - Xanthomonas translucens pv. undulosa
KEGG pathway xtn04142
Class: Cellular Processes > Transport and catabolism
